Organism: Aegilops tauschii
Source: MapMan bin assignment (PLAZA 5.0)

Receptor complex (12):
AET1Gv20493500, AET1Gv20521600, AET2Gv21251600, AET3Gv20215400, AET3Gv20601400, AET4Gv20774400, AET5Gv20440700, AET5Gv20570800, AET5Gv21121300, AET6Gv20511700, AET7Gv20717400, AET7Gv20815900

Protein phosphatase (3):
AET1Gv20217900, AET5Gv20098600, AET5Gv20874700

Protein kinase (2):
AET1Gv20309600, AET3Gv20295400

Transcription factor (3):
AET7Gv20911700 AET3Gv20298900 AET3Gv20271200

Scaffold protein (3):
AET1Gv21014400, AET3Gv20311000, AET3Gv20545500

MapMan bin: Phytohormone action > brassinosteroid > perception and signal transduction
Identifier: 11.3.2
Parent bin: Phytohormone action > brassinosteroid
Child terms with annotated genes: Phytohormone action > brassinosteroid > perception and signal transduction > receptor complex (12); Phytohormone action > brassinosteroid > perception and signal transduction > protein phosphatase (BSU/BSL) (3); Phytohormone action > brassinosteroid > perception and signal transduction > protein kinase (BIN2) (2); Phytohormone action > brassinosteroid > perception and signal transduction > transcription factor (BES/BZR) (3); Phytohormone action > brassinosteroid > perception and signal transduction > scaffold protein (TTL) (3)
